MapMan bin: Protein modification > phosphorylation > protein serine/threonine phosphatase superfamily > PPM/PP2C Mn/Mg-dependent phosphatase families > clade C phosphatase
Species: Oropetium thomaeum
Database: MapMan bin assignment (PLAZA 5.0)
Identifier: 18.4.25.2.3
Parent bin: Protein modification > phosphorylation > protein serine/threonine phosphatase superfamily > PPM/PP2C Mn/Mg-dependent phosphatase families

Genes assigned to this bin (6):
Ot_Chr1_g19390, Ot_Chr4_g00874, Ot_Chr4_g19667, Ot_Chr4_g23707, Ot_Chr5_g15310, Ot_Chr6_gn36737
